L-tryptophan degradation via kynurenine pathway in Kribbella antiqua

Class: Amino-acid degradation. Proteins placed by automatic annotation (unreviewed entries).

Sub-pathway: L-kynurenine from L-tryptophan
Step 1 of 2: tryptophan 2,3-dioxygenase (EC 1.13.11.11). Genes: kynA (EV646_106237, A0A4R2ISD5)
  L-tryptophan + O2 = N-formyl-L-kynurenine [RHEA:24536]
